(R)-pantothenate biosynthesis in Dickeya aquatica

Class: Cofactor biosynthesis. Proteins placed by automatic annotation (unreviewed entries).

Sub-pathway: (R)-pantoate from 3-methyl-2-oxobutanoate
Step 1 of 2: 3-methyl-2-oxobutanoate hydroxymethyltransferase (EC 2.1.2.11). Genes: panB (DAQ1742_01006, A0A375A7K4)
  (6R)-5,10-methylene-5,6,7,8-tetrahydrofolate + 3-methyl-2-oxobutanoate + H2O = 2-dehydropantoate + (6S)-5,6,7,8-tetrahydrofolate [RHEA:11824]
Step 2 of 2: 2-dehydropantoate 2-reductase (EC 1.1.1.169). Genes: panE (DAQ1742_03225, A0A375AD60)
  (R)-pantoate + NADP(+) = 2-dehydropantoate + NADPH + H(+) [RHEA:16233]

Sub-pathway: beta-alanine from L-aspartate
Step 1 of 1: aspartate 1-decarboxylase (EC 4.1.1.11). Genes: panD (DAQ1742_01004, A0A375A7F2)
  L-aspartate + H(+) = beta-alanine + CO2 [RHEA:19497]

Sub-pathway: (R)-pantothenate from (R)-pantoate and beta-alanine
Step 1 of 1: pantoate--beta-alanine ligase (AMP-forming) (EC 6.3.2.1). Genes: panC (DAQ1742_01005, A0A375A7M7)
  (R)-pantoate + beta-alanine + ATP = (R)-pantothenate + AMP + diphosphate + H(+) [RHEA:10912]
